Urate degradation in Nostocoides japonicum T1-X7

Class: Purine metabolism. Proteins placed by automatic annotation (unreviewed entries).

Sub-pathway: (S)-allantoin from urate
Step 1 of 3: factor independent urate hydroxylase (EC 1.7.3.3). Genes: uox (BN12_2030008, A0A077M057)
  urate + O2 + H2O = 5-hydroxyisourate + H2O2 [RHEA:21368]

Not placed at a step:
Other members. Genes: BN12_410026 (A0A077M551)
